Glycosphingolipid biosynthesis - globo and isoglobo series - Portunus trituberculatus (swimming crab)
KEGG pathway ptru00603
Organism: Portunus trituberculatus (swimming crab) (Eukaryotes > Animals > other Arthropods > Crustaceans)
Genes are placed on KEGG's reference pathway by orthology. The organism may not use every step.
Class: Metabolism > Glycan biosynthesis and metabolism

[Reactions]
  Lactosylceramide => Globotriaosylceramide. UDP-D-galactose + Lactosylceramide <=> UDP + Globotriaosylceramide (R05960, EC 2.4.1.228). Catalysed by lactosylceramide 4-alpha-galactosyltransferase: 123503072, 123508246, 123509868, 123520790.
  Globoside => Globotriaosylceramide. H2O + Globoside <=> N-Acetyl-D-galactosamine + Globotriaosylceramide (R05963, EC 3.2.1.52). Catalysed by hexosaminidase: 123505495, 123506085, 123513144, 123513342, 123515739, 123517438, 123520706, 123520725, 123520778.
  Globoside => Galactosylgloboside. UDP-D-galactose + Globoside <=> UDP + Galactosylgloboside (R05964, EC 2.4.1.-). Catalysed by beta-1,3-galactosyltransferase 5: 123503731.
  Galactosylgloboside => Globo-H. GDP-L-fucose + Galactosylgloboside <=> GDP + Globo-H (R05968, EC 2.4.1.69). Catalysed by galactoside 2-L-fucosyltransferase 1/2: 123503225, 123503453, 123503506, 123503571, 123503641, 123503707, 123503854, 123506921, 123507897, 123520469.
  Forssman antigen => Globoside. H2O + Forssman antigen <=> N-Acetyl-D-galactosamine + Globoside (R05966, EC 3.2.1.49). Catalysed by alpha-N-acetylgalactosaminidase: 123500089, 123513846.
  Globoside => IV4-alpha-Gal-Gb4Cer. UDP-D-galactose + Globoside <=> UDP + IV4-alpha-Gal-Gb4Cer (R11376, EC 2.4.1.228). Catalysed by lactosylceramide 4-alpha-galactosyltransferase: 123503072, 123508246, 123509868, 123520790.
  NORint => NOR2 antigen. UDP-D-galactose + NORint <=> UDP + NOR2 antigen (R11377, EC 2.4.1.228). Catalysed by lactosylceramide 4-alpha-galactosyltransferase: 123503072, 123508246, 123509868, 123520790.
